Pathway: O-Antigen nucleotide sugar biosynthesis - Actinoplanes ianthinogenes
KEGG pathway aih00541
Organism: Actinoplanes ianthinogenes (Prokaryotes > Bacteria > Actinomycetota > Actinoplanes)
The steps and any description are KEGG's general ones. This genome's genes are matched to them by orthology.
Class: Metabolism > Glycan biosynthesis and metabolism

## Reactions
UDP-N-acetyl-alpha-D-glucosamine => UDP-2-acetamido-2,6-dideoxy-beta-L-arabino-hexos-4-ulose. UDP-N-acetyl-alpha-D-glucosamine <=> UDP-2-acetamido-2,6-dideoxy-beta-L-arabino-hexos-4-ulose + H2O (R09697, EC 4.2.1.115). Catalysed by UDP-N-acetylglucosamine 4,6-dehydratase: rkpL (Aiant_46730).
UDP-glucose => UDP-glucuronate. UDP-glucose + H2O + 2 NAD+ <=> UDP-glucuronate + 2 NADH + 2 H+ (R00286, EC 1.1.1.22). Catalysed by UDPglucose 6-dehydrogenase: Aiant_71700.
CDP-3,6-dideoxy-D-glucose <=> CDP-3,6-dideoxy-D-mannose (R04266, EC 5.1.3.10). Catalysed by CDP-paratose 2-epimerase: Aiant_26720.
UDP-N-acetyl-alpha-D-glucosamine => UDP-N-acetyl-2-amino-2-deoxy-D-glucuronate. UDP-N-acetyl-alpha-D-glucosamine + 2 NAD+ + H2O <=> UDP-N-acetyl-2-amino-2-deoxy-D-glucuronate + 2 NADH + 2 H+ (R00421, EC 1.1.1.136). Catalysed by UDP-N-acetyl-D-glucosamine dehydrogenase: Aiant_15820, Aiant_31280.
UDP-2-acetamido-3-amino-2,3-dideoxy-alpha-D-glucuronate => UDP-2,3-diacetamido-2,3-dideoxy-alpha-D-glucuronate. Acetyl-CoA + UDP-2-acetamido-3-amino-2,3-dideoxy-alpha-D-glucuronate <=> CoA + UDP-2,3-diacetamido-2,3-dideoxy-alpha-D-glucuronate (R10100, EC 2.3.1.201). Catalysed by UDP-2-acetamido-3-amino-2,3-dideoxy-glucuronate N-acetyltransferase: Aiant_77410.
dTDP-4-dehydro-beta-L-rhamnose => dTDP-L-rhamnose. dTDP-L-rhamnose + NADP+ <=> dTDP-4-dehydro-beta-L-rhamnose + NADPH + H+ (R02777, EC 1.1.1.133). Catalysed by dTDP-4-dehydrorhamnose reductase: Aiant_87240, Aiant_88390.
UDP-N-acetyl-alpha-D-glucosamine <=> UDP-N-acetyl-D-mannosamine (R00420, EC 5.1.3.14). Catalysed by UDP-N-acetylglucosamine 2-epimerase (non-hydrolysing): wecB (Aiant_40290).
D-Mannose 1-phosphate <=> GDP-mannose. GTP + D-Mannose 1-phosphate <=> Diphosphate + GDP-mannose (R00885, EC 2.7.7.13). Catalysed by mannose-1-phosphate guanylyltransferase: Aiant_52170.
D-Glucose 1-phosphate <=> UDP-glucose. UTP + D-Glucose 1-phosphate <=> Diphosphate + UDP-glucose (R00289, EC 2.7.7.9). Catalysed by UTP--glucose-1-phosphate uridylyltransferase: Aiant_36680.
N-Acetyl-alpha-D-glucosamine 1-phosphate => UDP-N-acetyl-alpha-D-glucosamine. UTP + N-Acetyl-alpha-D-glucosamine 1-phosphate <=> Diphosphate + UDP-N-acetyl-alpha-D-glucosamine (R00416, EC 2.7.7.23). Catalysed by bifunctional UDP-N-acetylglucosamine pyrophosphorylase / glucosamine-1-phosphate N-acetyltransferase: glmU (Aiant_36470).
